Lipopolysaccharide biosynthesis in Beduini massiliensis DSM 100188
Subsystem of AGORA2 Beduini massiliensis DSM 100188, a genome-scale metabolic model of Beduini massiliensis DSM 100188, version 2.01. It holds 29 reactions and 1 gene.

reaction | equation | compartment | EC | gene rule | PMID
3-Deoxy-D-manno-octulosonate synthase | D-Arabinose + Pyruvate -> 3-Deoxy-D-manno-2-octulosonate | cytosol | 4.1.2.23 | - | -
3-deoxy-manno-octulosonate cytidylyltransferase | CTP + 3-Deoxy-D-manno-2-octulosonate -> CMP-3-deoxy-D-manno-octulosonate + Diphosphate | cytosol | 2.7.7.38 | - | -
3-deoxy-D-manno-octulosonic acid transferase | CMP-3-deoxy-D-manno-octulosonate + KDO-lipid IV(A) <-> CMP + H+ + KDO(2)-lipid IV(A) | cytosol | 2.4.99.13 | - | -
Endotoxin Synthesis (lauroyl transferase) | Dodecanoyl-ACP (n-C12:0ACP) + KDO(2)-lipid IV(A) -> acyl carrier protein + KDO(2)-lipid IV(A) with laurate | cytosol | 2.3.1.- | - | -
Endotoxin Synthesis (myristoyl transferase) | KDO(2)-lipid IV(A) with laurate + Myristoyl-ACP (n-C14:0ACP) -> acyl carrier protein + KDO(2)-lipid (A) | cytosol | 2.3.1.- | - | -
heptosyltransferase I (LPS core synthesis) | ADP-L-glycero-D-manno-heptose + KDO(2)-lipid (A) -> ADP + H+ + heptosyl-kdo2-lipidA | cytosol | 2.4.1.- | - | -
heptosyltransferase II (LPS core synthesis) | ADP-L-glycero-D-manno-heptose + heptosyl-kdo2-lipidA -> ADP + H+ + heptosyl-heptosyl-kdo2-lipidA | cytosol | 2.4.1.- | - | -
LPS heptose kinase I (LPS core synthesis) | ATP + heptosyl-heptosyl-kdo2-lipidA -> ADP + H+ + phospho-heptosyl-heptosyl-kdo2-lipidA | cytosol | 2.7.1.166 | - | -
heptosyltransferase III (LPS core synthesis) | ADP-L-glycero-D-manno-heptose + phospho-heptosyl-heptosyl-kdo2-lipidA -> ADP + H+ + heptosyl-phospho-heptosyl-heptosyl-kdo2-lipidA | cytosol | 2.4.1.- | - | -
LPS heptose kinase II (LPS core synthesis) | ATP + heptosyl-phospho-heptosyl-heptosyl-kdo2-lipidA -> ADP + H+ + phospho-heptosyl-phospho-heptosyl-heptosyl-kdo2-lipidA | cytosol | 2.7.1.167 | - | -
3-deoxy-D-manno-octulosonic acid transferase III (LPS core biosynthesis) | CMP-3-deoxy-D-manno-octulosonate + phospho-heptosyl-phospho-heptosyl-heptosyl-kdo2-lipidA -> CMP + H+ + kdo-phospho-heptosyl-phospho-heptosyl-heptosyl-kdo2-lipidA | cytosol | 2.4.99.12 | - | -
rhamnosyltransferase I (LPS core biosynthesis) | dTDP-L-rhamnose + kdo-phospho-heptosyl-phospho-heptosyl-heptosyl-kdo2-lipidA -> dTDP + H+ + inner core oligosaccharide lipid A (E coli) | cytosol | 2.4.1.- | - | -
glucosyltransferase I (LPS core synthesis) | inner core oligosaccharide lipid A (E coli) + UDPglucose -> glucosyl-inner core oligosaccharide lipid A + H+ + UDP | cytosol | 2.4.1.- | - | -
galactosyltransferase I (LPS core synthesis) | glucosyl-inner core oligosaccharide lipid A + UDPglucose -> galactosyl-glucosyl-inner core oligosaccharide lipid A + H+ + UDP | cytosol | 2.4.1.- | - | -
glucosyltransferase II (LPS core synthesis) | galactosyl-glucosyl-inner core oligosaccharide lipid A + UDPglucose -> glucosyl-galactosyl-glucosyl-inner core oligosaccharide lipid A + H+ + UDP | cytosol | 2.4.1.- | - | -
glucosyltransferase III (LPS core synthesis) | glucosyl-galactosyl-glucosyl-inner core oligosaccharide lipid A + UDPglucose -> glucosyl-glucosyl-galactosyl-glucosyl-inner core oligosaccharide lipid A + H+ + UDP | cytosol | 2.4.1.- | - | -
heptosyltransferase IV (LPS core synthesis) | ADP-L-glycero-D-manno-heptose + glucosyl-glucosyl-galactosyl-glucosyl-inner core oligosaccharide lipid A -> ADP + core oligosaccharide lipid A + H+ | cytosol | 2.4.1.56 | - | -
3-deoxy-D-manno-octulosonic acid transferase | CMP-3-deoxy-D-manno-octulosonate + 2,3,23-Tetrakis(beta-hydroxymyristoyl)-D-glucosaminyl-1,6-beta-D-glucosamine 1,4-bisphosphate -> CMP + H+ + KDO-lipid IV(A) | cytosol | 2.4.99.12 | - | -
sedoheptulose 7-phosphate isomerase (reversible) | Sedoheptulose 7-phosphate <-> D-Glycero-D-manno-heptose 7-phosphate | cytosol | 5.3.1.- | - | -
D-glycero-D-manno-heptose 7-phosphate kinase | ATP + D-Glycero-D-manno-heptose 7-phosphate -> ADP + D-Glycero-D-manno-heptose 1,7-bisphosphate + H+ | cytosol | 2.7.1.167, 2.7.7.70 | - | -
D-glycero-D-manno-heptose 1,7-bisphosphate phosphatase | D-Glycero-D-manno-heptose 1,7-bisphosphate + H2O -> D-Glycero-D-manno-heptose 1-phosphate + phosphate | cytosol | 3.1.3.82, 3.1.3.83 | - | -
D-glycero-D-manno-hepose 1-phosphate adenyltransferase | ATP + D-Glycero-D-manno-heptose 1-phosphate + H+ -> ADP-D-glycero-D-manno-heptose + Diphosphate | cytosol | 2.7.1.167, 2.7.7.70 | - | -
ADP-D-glycero-D-manno-heptose epimerase | ADP-D-glycero-D-manno-heptose -> ADP-L-glycero-D-manno-heptose | cytosol | 5.1.3.20 | - | -
dTDP-4-dehydrorhamnose reductase, reversible | dTDP-4-dehydro-6-deoxy-L-mannose(2-) + H+ + NADPH <-> dTDP-L-rhamnose + NADP+ | cytosol | 1.1.1.133 | BN1225_RS04425 | -
UDP-3-O-acetylglucosamine deacetylase | H2O + UDP-3-O-(3-hydroxytetradecanoyl)-N-acetylglucosamine -> Acetate + UDP-3-O-(3-hydroxytetradecanoyl)-D-glucosamine | cytosol | 3.5.1.108 | - | -
UDP-3-O-(3-hydroxymyristoyl)glucosamine acyltransferase | (R)-3-Hydroxytetradecanoyl-[acyl-carrier protein] + UDP-3-O-(3-hydroxytetradecanoyl)-D-glucosamine -> acyl carrier protein + H+ + UDP-2,3-bis(3-hydroxytetradecanoyl)glucosamine | cytosol | 2.3.1.191 | - | -
Lipid A disaccaride synthase | 2,3-Bis(3-hydroxytetradecanoyl)-beta-D-glucosaminyl 1-phosphate + UDP-2,3-bis(3-hydroxytetradecanoyl)glucosamine -> H+ + Lipid A Disaccharide + UDP | cytosol | 2.4.1.182 | - | -
Tetraacyldisaccharide 4kinase | ATP + Lipid A Disaccharide -> ADP + H+ + 2,3,23-Tetrakis(beta-hydroxymyristoyl)-D-glucosaminyl-1,6-beta-D-glucosamine 1,4-bisphosphate | cytosol | 2.7.1.130 | - | -
UDP-sugar hydrolase | H2O + UDP-2,3-bis(3-hydroxytetradecanoyl)glucosamine -> 2 H+ + 2,3-Bis(3-hydroxytetradecanoyl)-beta-D-glucosaminyl 1-phosphate + UMP | cytosol | 3.6.1.45 | - | -